Organism: Cottoperca gobio. Proteins placed by automatic annotation (unreviewed entries).

Member: very-long-chain 3-oxoacyl-CoA synthase (EC 2.3.1.199). Genes: LOC115003755 (A0A6J2P6H0), elovl1b (A0A6J2PJ18), elovl7a (A0A6J2QCG7), elovl4a (A0A6J2R9Z1), elovl1a (A0A6J2REM3)
  a very-long-chain acyl-CoA + malonyl-CoA + H(+) = a very-long-chain 3-oxoacyl-CoA + CO2 + CoA [RHEA:32727]
Member: very-long-chain 3-oxoacyl-CoA synthase (EC 2.3.1.199). Genes: elovl6 (A0A6J2QHZ9)
  a very-long-chain acyl-CoA + malonyl-CoA + H(+) = a very-long-chain 3-oxoacyl-CoA + CO2 + CoA [RHEA:32727]
  hexadecanoyl-CoA + malonyl-CoA + H(+) = 3-oxooctadecanoyl-CoA + CO2 + CoA [RHEA:35315]
  (9Z)-octadecenoyl-CoA + malonyl-CoA + H(+) = 3-oxo-(11Z)-eicosenoyl-CoA + CO2 + CoA [RHEA:36511]
  (9Z,12Z,15Z)-octadecatrienoyl-CoA + malonyl-CoA + H(+) = (11Z,14Z,17Z)-3-oxoeicosatrienoyl-CoA + CO2 + CoA [RHEA:36523]
  (9Z,12Z)-octadecadienoyl-CoA + malonyl-CoA + H(+) = (11Z,14Z)-3-oxoicosa-11,14-dienoyl-CoA + CO2 + CoA [RHEA:36503]
  (9Z)-hexadecenoyl-CoA + malonyl-CoA + H(+) = 3-oxo-(11Z)-octadecenoyl-CoA + CO2 + CoA [RHEA:39675]
  dodecanoyl-CoA + malonyl-CoA + H(+) = 3-oxotetradecanoyl-CoA + CO2 + CoA [RHEA:60140]
  tetradecanoyl-CoA + malonyl-CoA + H(+) = 3-oxohexadecanoyl-CoA + CO2 + CoA [RHEA:39167]
Member: very-long-chain 3-oxoacyl-CoA synthase (EC 2.3.1.199). Genes: LOC115025054 (A0A6J2RSK3)
  a very-long-chain acyl-CoA + malonyl-CoA + H(+) = a very-long-chain 3-oxoacyl-CoA + CO2 + CoA [RHEA:32727]
  hexadecanoyl-CoA + malonyl-CoA + H(+) = 3-oxooctadecanoyl-CoA + CO2 + CoA [RHEA:35315]
  tetradecanoyl-CoA + malonyl-CoA + H(+) = 3-oxohexadecanoyl-CoA + CO2 + CoA [RHEA:39167]
  dodecanoyl-CoA + malonyl-CoA + H(+) = 3-oxotetradecanoyl-CoA + CO2 + CoA [RHEA:60140]
Member: [acyl-carrier-protein] S-malonyltransferase (EC 2.3.1.39). Genes: LOC115025768 (A0A6J2RT08), pks1 (A0A6J2RWU2), LOC115025694 (A0A6J2RXE5), mcat (A0A6J2S7U5)
  holo-[ACP] + malonyl-CoA = malonyl-[ACP] + CoA [RHEA:41792]
Member: very-long-chain (3R)-3-hydroxyacyl-CoA dehydratase (EC 4.2.1.134). Genes: LOC115006368 (A0A6J2PED2), hacd3 (A0A6J2PWN9), hacd4 (A0A6J2RHE4), hacd1 (A0A6J2RW84), hacd2 (A0A6J2RZT6)
  a very-long-chain (3R)-3-hydroxyacyl-CoA = a very-long-chain (2E)-enoyl-CoA + H2O [RHEA:45812]
  (3R)-hydroxyhexadecanoyl-CoA = (2E)-hexadecenoyl-CoA + H2O [RHEA:39159]

Pathway: fatty acid biosynthesis (lipid metabolism) in Cottoperca gobio.
